Organism: Coptotermes formosanus. Proteins placed by automatic annotation (unreviewed entries).

Sub-pathway: hypotaurine from L-cysteine
Step 1 of 2: cysteine dioxygenase (EC 1.13.11.20). Genes: Cfor_12157 (A0A6L2PYG6)
  L-cysteine + O2 = 3-sulfino-L-alanine + H(+) [RHEA:20441]

Pathway: taurine biosynthesis (organosulfur biosynthesis) in Coptotermes formosanus.
